A KEGG organism pathway
Organism: Pseudomonas frederiksbergensis (Prokaryotes > Bacteria > other Gammaproteobacteria > Pseudomonas)
Genes are placed on KEGG's reference pathway by orthology. The organism may not use every step.

Reaction sequence 1:
1. L-Aspartate => 4-Phospho-L-aspartate. ATP + L-Aspartate <=> ADP + 4-Phospho-L-aspartate (R00480, EC 2.7.2.4). Catalysed by aspartate kinase: PFAS1_04275.
2. 4-Phospho-L-aspartate => L-Aspartate 4-semialdehyde. L-Aspartate 4-semialdehyde + Orthophosphate + NADP+ <=> 4-Phospho-L-aspartate + NADPH + H+ (R02291, EC 1.2.1.11). Catalysed by aspartate-semialdehyde dehydrogenase: PFAS1_21315.
3. L-Aspartate 4-semialdehyde => (2S,4S)-4-Hydroxy-2,3,4,5-tetrahydrodipicolinate. L-Aspartate 4-semialdehyde + Pyruvate <=> (2S,4S)-4-Hydroxy-2,3,4,5-tetrahydrodipicolinate + H2O (R10147, EC 4.3.3.7). Catalysed by 4-hydroxy-tetrahydrodipicolinate synthase: PFAS1_18520.
4. (2S,4S)-4-Hydroxy-2,3,4,5-tetrahydrodipicolinate => 2,3,4,5-Tetrahydrodipicolinate. 2,3,4,5-Tetrahydrodipicolinate + NAD+ + H2O <=> (2S,4S)-4-Hydroxy-2,3,4,5-tetrahydrodipicolinate + NADH + H+ (R04198, EC 1.17.1.8). Catalysed by 4-hydroxy-tetrahydrodipicolinate reductase: PFAS1_07375. Alternatively: 2,3,4,5-Tetrahydrodipicolinate + NADP+ + H2O <=> (2S,4S)-4-Hydroxy-2,3,4,5-tetrahydrodipicolinate + NADPH + H+ (R04199, EC 1.17.1.8). Catalysed by 4-hydroxy-tetrahydrodipicolinate reductase: PFAS1_07375.
5. 2,3,4,5-Tetrahydrodipicolinate => N-Succinyl-2-L-amino-6-oxoheptanedioate. Succinyl-CoA + 2,3,4,5-Tetrahydrodipicolinate + H2O <=> CoA + N-Succinyl-2-L-amino-6-oxoheptanedioate (R04365, EC 2.3.1.117). Catalysed by 2,3,4,5-tetrahydropyridine-2,6-dicarboxylate N-succinyltransferase: PFAS1_17340.
6. N-Succinyl-2-L-amino-6-oxoheptanedioate <=> N-Succinyl-LL-2,6-diaminoheptanedioate. N-Succinyl-LL-2,6-diaminoheptanedioate + 2-Oxoglutarate <=> N-Succinyl-2-L-amino-6-oxoheptanedioate + L-Glutamate (R04475, EC 2.6.1.17). Catalysed by acetylornithine/N-succinyldiaminopimelate aminotransferase: PFAS1_06205, PFAS1_13830, PFAS1_14490; N-succinyldiaminopimelate aminotransferase: PFAS1_17355.
7. N-Succinyl-LL-2,6-diaminoheptanedioate => LL-2,6-Diaminoheptanedioate. N-Succinyl-LL-2,6-diaminoheptanedioate + H2O <=> Succinate + LL-2,6-Diaminoheptanedioate (R02734, EC 3.5.1.18). Catalysed by succinyl-diaminopimelate desuccinylase: PFAS1_17315.
8. LL-2,6-Diaminoheptanedioate <=> meso-2,6-Diaminoheptanedioate (R02735, EC 5.1.1.7). Catalysed by diaminopimelate epimerase: PFAS1_12185, PFAS1_27590.
9. meso-2,6-Diaminoheptanedioate => L-Lysine. meso-2,6-Diaminoheptanedioate <=> L-Lysine + CO2 (R00451, EC 4.1.1.20). Catalysed by diaminopimelate decarboxylase: PFAS1_12190, PFAS1_21415.

Further reactions:
2-Oxoadipate <=> L-2-Aminoadipate. L-2-Aminoadipate + 2-Oxoglutarate <=> 2-Oxoadipate + L-Glutamate (R01939, EC 2.6.1.39). Catalysed by 2-aminoadipate transaminase: PFAS1_01580.
meso-2,6-Diaminoheptanedioate => UDP-N-acetylmuramoyl-L-alanyl-gamma-D-glutamyl-meso-2,6-diaminopimelate. ATP + UDP-N-acetylmuramoyl-L-alanyl-D-glutamate + meso-2,6-Diaminoheptanedioate <=> ADP + Orthophosphate + UDP-N-acetylmuramoyl-L-alanyl-gamma-D-glutamyl-meso-2,6-diaminopimelate (R02788, EC 6.3.2.13). Catalysed by UDP-N-acetylmuramoyl-L-alanyl-D-glutamate--2,6-diaminopimelate ligase: PFAS1_16610.
UDP-N-acetylmuramoyl-L-alanyl-gamma-D-glutamyl-meso-2,6-diaminopimelate => UDP-N-acetylmuramoyl-L-alanyl-D-glutamyl-6-carboxy-L-lysyl-D-alanyl-D-alanine. ATP + UDP-N-acetylmuramoyl-L-alanyl-gamma-D-glutamyl-meso-2,6-diaminopimelate + D-Alanyl-D-alanine <=> ADP + Orthophosphate + UDP-N-acetylmuramoyl-L-alanyl-D-glutamyl-6-carboxy-L-lysyl-D-alanyl-D-alanine (R04617, EC 6.3.2.10). Catalysed by UDP-N-acetylmuramoyl-tripeptide--D-alanyl-D-alanine ligase: PFAS1_16615.
L-Homoserine <=> L-Aspartate 4-semialdehyde. L-Homoserine + NAD+ <=> L-Aspartate 4-semialdehyde + NADH + H+ (R01773, EC 1.1.1.3). Catalysed by homoserine dehydrogenase: PFAS1_17025.
L-Homoserine <=> L-Aspartate 4-semialdehyde. L-Homoserine + NADP+ <=> L-Aspartate 4-semialdehyde + NADPH + H+ (R01775, EC 1.1.1.3). Catalysed by homoserine dehydrogenase: PFAS1_17025.

Name of this pathway: Lysine biosynthesis - Pseudomonas frederiksbergensis
KEGG pathway pfk00300
Class: Metabolism > Amino acid metabolism

Modules complete in this genome:
Lysine biosynthesis, succinyl-DAP pathway, aspartate => lysine (M00016)
